Organism: Thellungiella parvula
Source: PlantRegMap
Method: promoter scan with the factor's binding motif, no further support

Genes with the motif in their promoter (118):
Tp1g00030, Tp1g05780, Tp1g08690, Tp1g08700, Tp1g08730, Tp1g10040, Tp1g10700, Tp1g12700, Tp1g15060, Tp1g15070, Tp1g19310, Tp1g19660, Tp1g21740, Tp1g22080, Tp1g29670, Tp1g33420, Tp1g33680, Tp1g33700, Tp1g40060, Tp1g41670, Tp2g01520, Tp2g01900, Tp2g02310, Tp2g04560, Tp2g06540,
Tp2g07790, Tp2g11450, Tp2g15910, Tp2g16390, Tp2g16660, Tp2g22110, Tp2g24470, Tp2g25030, Tp2g29090, Tp3g02600, Tp3g08050, Tp3g14210, Tp3g15100, Tp3g15900, Tp3g16070, Tp3g16200, Tp3g16960, Tp3g17570, Tp3g20630, Tp3g22850, Tp3g24630, Tp3g24760, Tp3g28320, Tp3g31420, Tp3g33340,
Tp4g00570, Tp4g01040, Tp4g02610, Tp4g10100, Tp4g10260, Tp4g10360, Tp4g11990, Tp4g17120, Tp4g17630, Tp4g17950, Tp4g18860, Tp4g19950, Tp4g20700, Tp4g28960, Tp4g29640, Tp5g00020, Tp5g01590, Tp5g02190, Tp5g02580, Tp5g04150, Tp5g06860, Tp5g09120, Tp5g10670, Tp5g11430, Tp5g12560,
Tp5g15240, Tp5g16470, Tp5g21500, Tp5g34620, Tp5g34710, Tp6g01030, Tp6g02300, Tp6g02780, Tp6g04910, Tp6g04920, Tp6g07770, Tp6g11600, Tp6g13490, Tp6g14720, Tp6g16940, Tp6g18090, Tp6g18860, Tp6g26010, Tp6g26360, Tp6g30310, Tp6g33250, Tp6g34490, Tp6g37400, Tp6g39490, Tp6g40060,
Tp6g40110, Tp6g40120, Tp6g40750, Tp7g04090, Tp7g08670, Tp7g08810, Tp7g09310, Tp7g12660, Tp7g15870, Tp7g17250, Tp7g17540, Tp7g17660, Tp7g18450, Tp7g21640, Tp7g28570, Tp7g29970, Tp7g30870, Tp7g30880

Regulon: Tp5g16140 targets
